# RNA degradation - Dolichospermum compactum
KEGG pathway dcm03018
Organism: Dolichospermum compactum (Prokaryotes > Bacteria > Cyanobacteriota > Dolichospermum)
Derived from the reference map by orthology, which does not show that the pathway is active here.
Only part of this genome's gene assignments is listed here.
Class: Genetic Information Processing > Folding, sorting and degradation

The correct processing, quality control and turnover of cellular RNA molecules are critical to many aspects in the expression of genetic information. In eukaryotes, two major pathways of mRNA decay exist and both pathways are initiated by poly(A) shortening of the mRNA. In the 5' to 3' pathway, this is followed by decapping which then permits the 5' to 3' exonucleolytic degradation of transcripts. In the 3' to 5' pathway, the exosome, a large multisubunit complex, plays a key role. The exosome exists in archaeal cells, too. In bacteria, endoribonuclease E, a key enzyme involved in RNA decay and processing, organizes a protein complex called degradosome. RNase E or R interacts with the phosphate-dependent exoribonuclease polynucleotide phosphorylase, DEAD-box helicases, and additional factors in the RNA-degrading complex.

Genes:
  NIES806_14660: polyphosphate kinase [K00937; EC 2.7.4.1]
  NIES806_26900: polynucleotide phosphorylase/polyadenylase [K00962; EC 2.7.7.8]
  NIES806_08560: enolase [K01689; EC 4.2.1.11]
  NIES806_13910: ATP-dependent DNA helicase RecQ [K03654; EC 5.6.2.4]
  NIES806_24520: ATP-dependent DNA helicase RecQ [K03654; EC 5.6.2.4]
  NIES806_02900: chaperonin GroEL [K04077; EC 5.6.1.7]
  NIES806_28930: DEAD/DEAH box helicase domain-containing protein [K05592; EC 5.6.2.7]
  NIES806_46180: ribonuclease E and G [K08300; EC 3.1.26.12]
  NIES806_16860: DEAD/DEAH box helicase domain-containing protein [K11927; EC 5.6.2.7]
  NIES806_24260: VacB/RNase II family 3'-5' exoribonuclease [K12573; EC 3.1.13.1]
